A KEGG organism pathway
Organism: Ischnura elegans (blue-tailed damselfly) (Eukaryotes > Animals > Insects > other Insecta)
Genes are placed on KEGG's reference pathway by orthology. The organism may not use every step.

Reactions:
* (Glc)3 (GlcNAc)2 (Man)9 (PP-Dol)1 + Protein asparagine => Dolichyl diphosphate + (Glc)3 (GlcNAc)2 (Man)9 (Asn)1. Protein asparagine + G00008 <=> Dolichyl diphosphate + G00009 (R05976, EC 2.4.99.18). Catalysed by dolichyl-diphosphooligosaccharide---protein glycosyltransferase: Stt3A (124160868), Stt3B (124163809); dolichyl-diphosphooligosaccharide---protein glycosyltransferase subunit 1 (ribophorin I): LOC124154027 (124154027); dolichyl-diphosphooligosaccharide---protein glycosyltransferase subunit 2 (ribophorin II): OstDelta (124154673); dolichyl-diphosphooligosaccharide---protein glycosyltransferase subunit DAD1/OST2: Dad1 (124164321); dolichyl-diphosphooligosaccharide---protein glycosyltransferase subunit DDOST/WBP1: Ost48 (124159442); dolichyl-diphosphooligosaccharide---protein glycosyltransferase subunit MAGT1/TUSC3: Ostgamma (124162276); oligosaccharyltransferase complex subunit OSTC: 124169636; transmembrane protein 258: 124158704.
* (GlcNAc)2 (Man)9 (Asn)1 => (GlcNAc)2 (Man)8 (Asn)1. H2O + G00011 <=> D-Mannose + G10694 (R06722, EC 3.2.1.209). Catalysed by endoplasmic reticulum Man9GlcNAc2 1,2-alpha-mannosidase: alpha-Man-Ib (124167214).
* (GlcNAc)2 (Man)8 (Asn)1 => (GlcNAc)2 (Man)5 (Asn)1. G10694 + 3 H2O <=> G00012 + 3 D-Mannose (R12479, EC 3.2.1.113). Catalysed by mannosyl-oligosaccharide alpha-1,2-mannosidase: 124160464.
* (GlcNAc)2 (Man)5 (Asn)1 => (GlcNAc)3 (Man)5 (Asn)1. UDP-N-acetyl-D-glucosamine + G00012 <=> UDP + G00013 (R05983, EC 2.4.1.101). Catalysed by alpha-1,3-mannosyl-glycoprotein beta-1,2-N-acetylglucosaminyltransferase: LOC124168729 (124168729).
* (GlcNAc)3 (Man)5 (Asn)1 => (GlcNAc)3 (Man)3 (Asn)1. G00013 + 2 H2O <=> G00014 + 2 alpha-D-Mannose (R05984, EC 3.2.1.114). Catalysed by alpha-mannosidase II: alpha-Man-IIa (124163701).
* (GlcNAc)3 (Man)3 (Asn)1 => (GlcNAc)4 (Man)3 (Asn)1. UDP-N-acetyl-D-glucosamine + G00014 <=> UDP + G00015 (R05985, EC 2.4.1.143). Catalysed by alpha-1,6-mannosyl-glycoprotein beta-1,2-N-acetylglucosaminyltransferase: Mgat2 (124156166).
* (GlcNAc)4 (Man)3 (Asn)1 => Core fucose. GDP-L-fucose + G00015 <=> GDP + Core fucose (R05988, EC 2.4.1.68). Catalysed by glycoprotein 6-alpha-L-fucosyltransferase: FucT6 (124154459).
* (GlcNAc)4 (Man)3 (Xyl)1 (Asn)1 => (GlcNAc)4 (LFuc)1 (Man)3 (Xyl)1 (Asn)1. GDP-L-fucose + G00179 <=> GDP + G13056 (R09318, EC 2.4.1.214). Catalysed by glycoprotein 3-alpha-L-fucosyltransferase: FucTA (124169401).
* (GlcNAc)3 (Man)3 (Asn)1 => (GlcNAc)3 (LFuc)1 (Man)3 (Asn)1. GDP-L-fucose + G00014 <=> GDP + G10770 (R09319, EC 2.4.1.68). Catalysed by glycoprotein 6-alpha-L-fucosyltransferase: FucT6.
* (Gal)1 (GlcNAc)3 (LFuc)1 (Man)3 (Asn)1 => (Gal)1 (GlcNAc)2 (LFuc)1 (Man)3 (Asn)1. G13057 + H2O <=> N-Acetyl-D-glucosamine + G13058 (R09323, EC 3.2.1.52). Catalysed by hexosaminidase: LOC124154236 (124154236), LOC124156482 (124156482), LOC124171610 (124171610), LOC124153362 (124153362).
* (GlcNAc)3 (LFuc)1 (Man)3 (Asn)1 => (GlcNAc)3 (LFuc)2 (Man)3. GDP-L-fucose + G10770 <=> GDP + G05477 (R11318, EC 2.4.1.214). Catalysed by glycoprotein 3-alpha-L-fucosyltransferase: FucTA.
* UDP-N-acetyl-D-glucosamine + N-Acetyl-D-glucosaminyldiphosphodolichol <=> UDP + N,N'-Chitobiosyldiphosphodolichol (R05970, EC 2.4.1.141). Catalysed by beta-1,4-N-acetylglucosaminyltransferase: Alg13 (124164310); beta-1,4-N-acetylglucosaminyltransferase: Alg14 (124160361).
* GDP-D-mannose + N,N'-Chitobiosyldiphosphodolichol <=> GDP + G00003 (R05972, EC 2.4.1.142). Catalysed by beta-1,4-mannosyltransferase: Alg1 (124168761).
* GDP-D-mannose + G00003 <=> GDP + G00004 (R05973, EC 2.4.1.132). Catalysed by alpha-1,3/alpha-1,6-mannosyltransferase: Alg2 (124165679).
* UDP-N-acetyl-D-glucosamine + G00015 <=> UDP + G00020 (R05987, EC 2.4.1.145). Catalysed by alpha-1,3-mannosylglycoprotein beta-1,4-N-acetylglucosaminyltransferase A/B: Mgat4a (124159821).
* G00005 + GDP-D-mannose <=> G10526 + GDP (R06127, EC 2.4.1.131). Catalysed by alpha-1,2-mannosyltransferase: Alg11 (124153708).
* G10526 + GDP-D-mannose <=> G00006 + GDP (R06128, EC 2.4.1.131). Catalysed by alpha-1,2-mannosyltransferase: Alg11.
* GDP-D-mannose + G00004 <=> GDP + G00005 (R06238, EC 2.4.1.257). Catalysed by alpha-1,3/alpha-1,6-mannosyltransferase: Alg2.
* Dolichyl phosphate D-mannose + G00006 <=> Dolichyl phosphate + G10595 (R06258, EC 2.4.1.258). Catalysed by alpha-1,3-mannosyltransferase: Alg3 (124171436).
* Dolichyl phosphate D-mannose + G10596 <=> Dolichyl phosphate + G10597 (R06260, EC 2.4.1.260). Catalysed by alpha-1,6-mannosyltransferase: Alg12 (124167530).
* Dolichyl phosphate D-mannose + G10597 <=> Dolichyl phosphate + G00007 (R06261, EC 2.4.1.261). Catalysed by alpha-1,2-mannosyltransferase: Alg9 (124161283).

Interactions and regulation (reference wiring, genes placed by orthology):
* Key: -> activation, -| inhibition, => induced expression, =| repressed expression, --- binding, -+- dissociation, ..> indirect effect, -/- lost interaction, ... state change.
* alpha-Man-Ib is linked to 124160464 [MAN1A_C] (relation type not given)
* 124160464 [MAN1A_C] is linked to LOC124168729 (relation type not given)
* LOC124168729 is linked to alpha-Man-IIa (relation type not given)
* alpha-Man-IIa is linked to Mgat2 (relation type not given)
* FucTA is linked to Hexo1/124165299 [HEXA_B]/124163835 [HEXA_B] (relation type not given)

Other genes on the map:
* 124165299: beta-hexosaminidase subunit alpha-like [K12373; EC 3.2.1.52]
* Hexo1 (124163581): chitooligosaccharidolytic beta-N-acetylglucosaminidase [K12373; EC 3.2.1.52]
* 124163835: chitooligosaccharidolytic beta-N-acetylglucosaminidase-like isoform X1 [K12373; EC 3.2.1.52]

The pathway described above: Various types of N-glycan biosynthesis - Ischnura elegans (blue-tailed damselfly)
KEGG pathway iel00513
Class: Metabolism > Glycan biosynthesis and metabolism

Modules complete in this genome:
* N-glycosylation by oligosaccharyltransferase (M00072)
